Carbohydrate-active enzymes of one genome, by CAZy family (locus or protein name [GenBank protein]).
Glycoside Hydrolases (GH) in 44 proteins; GlycosylTransferases (GT) in 69 proteins; Polysaccharide Lyases (PL) in 1 proteins; Carbohydrate Esterases (CE) in 9 proteins; Carbohydrate-Binding Modules (CBM) in 6 proteins

GH1
  AAFG50_38530 [XAH38103.1]
  AAFG50_30775 [XAH36735.1]
GH3
  AAFG50_05805 [XAH39868.1]
  AAFG50_22605 (NagZ) [XAH35216.1]
GH5
  AAFG50_15665 [XAH41720.1]
GH10
  AAFG50_34220 [XAH37377.1]
GH12
  AAFG50_35640 [XAH37629.1]
  AAFG50_37115 [XAH37855.1]
GH13
  AAFG50_33485 (TreS) [XAH37233.1]
  AAFG50_40965 [XAH38572.1]
  AAFG50_33480 [XAH37232.1]
  AAFG50_40960 [XAH38571.1]
  AAFG50_33505 (TreY) [XAH37237.1]
GH15
  AAFG50_33470 [XAH37230.1]
GH16
  AAFG50_38535 [XAH38104.1]
GH17
  AAFG50_22085 [XAH35120.1]
GH17+GT2
  AAFG50_22095 [XAH35122.1]
GH23
  AAFG50_24585 [XAH35588.1]
  AAFG50_03235 [XAH39410.1]
  AAFG50_22685 [XAH35232.1]
  AAFG50_24275 [XAH35531.1]
  AAFG50_12295 [XAH41085.1]
  AAFG50_26635 [XAH35967.1]
GH28
  AAFG50_35530 [XAH37614.1]
GH39
  AAFG50_10545 [XAH42760.1]
GH77
  AAFG50_33475 (MalQ) [XAH37231.1]
GH79
  AAFG50_33675 [XAH37270.1]
GH102
  AAFG50_00015 [XAH38800.1]
GH103
  AAFG50_22450 [XAH35188.1]
  AAFG50_33060 [XAH37154.1]
  AAFG50_07245 [XAH40140.1]
  AAFG50_20755 [XAH42684.1]
  AAFG50_10900 [XAH40816.1]
  AAFG50_37805 [XAH37970.1]
  AAFG50_18180 [XAH42196.1]
GH130
  AAFG50_24605 [XAH35592.1]
GH176
  AAFG50_12555 [XAH41133.1]
GHnc
  AAFG50_27870 [XAH36185.1]
  AAFG50_09330 [XAH40527.1]
  AAFG50_33960 [XAH37326.1]
  AAFG50_10520 [XAH40743.1]
GT1
  AAFG50_12210 [XAH41069.1]
GT2
  AAFG50_27250 [XAH36084.1]
  AAFG50_29790 [XAH36548.1]
  AAFG50_29730 [XAH36536.1]
  AAFG50_26190 [XAH35885.1]
  AAFG50_10905 [XAH42763.1]
  AAFG50_29775 [XAH36545.1]
  AAFG50_06020 [XAH39910.1]
  AAFG50_29795 [XAH36549.1]
  AAFG50_21155 [XAH34950.1]
  AAFG50_33170 [XAH37174.1]
  AAFG50_06255 [XAH39955.1]
  AAFG50_35410 (NodC) [XAH37592.1]
  AAFG50_14360 [XAH41472.1]
  AAFG50_06025 [XAH39911.1]
GT4
  AAFG50_03945 [XAH39516.1]
  AAFG50_20395 [XAH42613.1]
  AAFG50_29855 [XAH42902.1]
  AAFG50_29360 [XAH36468.1]
  AAFG50_31425 [XAH36856.1]
  AAFG50_31420 [XAH36855.1]
  AAFG50_29770 [XAH36544.1]
  AAFG50_20405 [XAH42615.1]
  AAFG50_25065 [XAH35673.1]
  AAFG50_29500 [XAH36496.1]
  AAFG50_31375 [XAH36846.1]
  AAFG50_32800 [XAH37106.1]
  AAFG50_10535 [XAH40746.1]
  AAFG50_15635 [XAH41715.1]
  AAFG50_12545 [XAH41131.1]
  AAFG50_10525 [XAH40744.1]
  AAFG50_27585 [XAH36138.1]
  AAFG50_23810 [XAH35446.1]
  AAFG50_10565 [XAH40751.1]
  AAFG50_10540 [XAH40747.1]
  AAFG50_17010 [XAH41979.1]
  AAFG50_24610 [XAH35593.1]
  AAFG50_10560 [XAH40750.1]
  AAFG50_17005 [XAH41978.1]
GT5
  AAFG50_12675 (GlgA) [XAH41157.1]
  AAFG50_31870 (GlgA) [XAH36934.1]
GT9
  AAFG50_29495 (WaaF) [XAH36495.1]
GT11
  AAFG50_29740 [XAH36538.1]
GT19
  AAFG50_23140 (LpxB) [XAH35320.1]
GT20
  AAFG50_01665 [XAH39111.1]
GT23
  AAFG50_35380 [XAH37587.1]
GT26
  AAFG50_06005 [XAH39907.1]
GT28
  AAFG50_32630 (MurG) [XAH37075.1]
GT30
  AAFG50_06310 [XAH39966.1]
GT32
  AAFG50_00760 [XAH38939.1]
GT35
  AAFG50_04075 [XAH39541.1]
GT39
  AAFG50_10725 [XAH40783.1]
GT41
  AAFG50_21210 [XAH34961.1]
  AAFG50_21205 [XAH34960.1]
  AAFG50_27160 [XAH36069.1]
  AAFG50_21200 [XAH34959.1]
  AAFG50_24295 [XAH35534.1]
GT51
  AAFG50_20360 [XAH42606.1]
  AAFG50_40740 (MtgA) [XAH38528.1]
  AAFG50_14310 [XAH41463.1]
  AAFG50_40920 [XAH38563.1]
  AAFG50_21140 (PbpC) [XAH34947.1]
GT119
  AAFG50_32635 (FtsW) [XAH37076.1]
GT121
  AAFG50_29480 [XAH36492.1]
  AAFG50_17040 [XAH41984.1]
  AAFG50_20390 [XAH42612.1]
GTnc
  AAFG50_14100 [XAH41423.1]
  AAFG50_11230 [XAH40878.1]
PL12
  AAFG50_31465 [XAH36862.1]
CE4
  AAFG50_35415 (NodB) [XAH37593.1]
  AAFG50_00420 [XAH38873.1]
  AAFG50_19610 [XAH42462.1]
  AAFG50_25240 [XAH42874.1]
  AAFG50_30700 (PuuE) [XAH36720.1]
  AAFG50_03305 (fragment) [XAH39421.1]
  AAFG50_25245 [XAH35706.1]
CE8
  AAFG50_35525 [XAH37613.1]
CE11
  AAFG50_32595 (LpxC) [XAH37068.1]
CBM48+GH13
  AAFG50_33495 (GlgX) [XAH37235.1]
  AAFG50_33500 (TreZ) [XAH37236.1]
  AAFG50_33490 (GlgB) [XAH37234.1]
CBM50
  AAFG50_01470 [XAH39076.1]
CBM50+CBM50
  AAFG50_22550 [XAH35205.1]
CBMnc
  AAFG50_06105 [XAH39927.1]

The entry described above is Bradyrhizobium sp. B039.